Coenzyme F420 biosynthesis in Natronorubrum halalkaliphilum

Class: Cofactor biosynthesis. Proteins placed by automatic annotation (unreviewed entries).

Member: coenzyme F420-0:L-glutamate ligase (EC 6.3.2.31); coenzyme F420-1:gamma-L-glutamate ligase (EC 6.3.2.34). Genes: cofE (GS429_04875, A0A6B0VK77)
  oxidized coenzyme F420-0 + GTP + L-glutamate = oxidized coenzyme F420-1 + GDP + phosphate + H(+) [RHEA:30555]
  oxidized coenzyme F420-1 + GTP + L-glutamate = oxidized coenzyme F420-2 + GDP + phosphate + H(+) [RHEA:30523]
Member: 2-phospho-L-lactate guanylyltransferase (EC 2.7.7.68). Genes: cofC (GS429_16295, A0A6B0VSU6)
  (2S)-2-phospholactate + GTP + H(+) = (2S)-lactyl-2-diphospho-5'-guanosine + diphosphate [RHEA:63424]
Member: 2-phospho-L-lactate transferase (EC 2.7.8.28). Genes: cofD (GS429_13860, A0A6B0VNP6)
  (2S)-lactyl-2-diphospho-5'-guanosine + 7,8-didemethyl-8-hydroxy-5-deazariboflavin = oxidized coenzyme F420-0 + GMP + H(+) [RHEA:63444]
Other members. Genes: GS429_08100 (A0A6B0VJL2)
